Organism: Vaccinium macrocarpon
Source: MapMan bin assignment (PLAZA 5.0)

Genes assigned to this bin (1):
- vmacro09572

MapMan bin: Photosynthesis > photophosphorylation > cytochrome b6/f complex > Rieske iron-sulfur component PetC
Identifier: 1.1.2.3
Parent bin: Photosynthesis > photophosphorylation > cytochrome b6/f complex
